Pathway: Phenylalanine metabolism - Salicibibacter cibi
KEGG pathway scib00360
Organism: Salicibibacter cibi (Prokaryotes > Bacteria > Bacilli > Salicibibacter)
Derived from the reference map by orthology, which does not show that the pathway is active here.
Class: Metabolism > Amino acid metabolism

## Reactions
  2-(1,2-Epoxy-1,2-dihydrophenyl)acetyl-CoA <=> 2-Oxepin-2(3H)-ylideneacetyl-CoA (R09837, EC 5.3.3.18). Catalysed by 2-(1,2-epoxy-1,2-dihydrophenyl)acetyl-CoA isomerase: HUG20_10780, HUG20_18930.
  3-Oxo-5,6-dehydrosuberyl-CoA => 5-Carboxy-2-pentenoyl-CoA. 3-Oxo-5,6-dehydrosuberyl-CoA + CoA <=> 5-Carboxy-2-pentenoyl-CoA + Acetyl-CoA (R09839, EC 2.3.1.223). Catalysed by 2-(1,2-epoxy-1,2-dihydrophenyl)acetyl-CoA isomerase: HUG20_10780, HUG20_18930.
  (3S)-3-Hydroxyadipyl-CoA => 3-Oxoadipyl-CoA. (3S)-3-Hydroxyadipyl-CoA + NAD+ <=> 3-Oxoadipyl-CoA + NADH + H+ (R06941, EC 1.1.1.157). Catalysed by 3-hydroxybutyryl-CoA dehydrogenase: HUG20_03225, HUG20_10440, HUG20_10455, HUG20_10510.
  Phenylpyruvate <=> L-Phenylalanine. L-Phenylalanine + 2-Oxoglutarate <=> Phenylpyruvate + L-Glutamate (R00694, EC 2.6.1.1, 2.6.1.9). Catalysed by aspartate aminotransferase: HUG20_08340; histidinol-phosphate aminotransferase: HUG20_08225.
  D-Phenylalanine <=> Phenylpyruvate. D-Phenylalanine + 2-Oxoglutarate <=> Phenylpyruvate + D-Glutamate (R01582, EC 2.6.1.21). Catalysed by D-alanine transaminase: dat (HUG20_07575).
  2-Phenylacetamide => Phenylacetic acid. 2-Phenylacetamide + H2O <=> Phenylacetic acid + Ammonia (R02540, EC 3.5.1.4). Catalysed by amidase: HUG20_01700, HUG20_03580, HUG20_05290.
  Phenylethyl alcohol <=> Phenylacetaldehyde. Phenylethyl alcohol + NAD+ <=> Phenylacetaldehyde + NADH + H+ (R02611, EC 1.1.1.90). Catalysed by aryl-alcohol dehydrogenase: HUG20_10755.
